Regulon: Rsa1.0_00442.1_g00008.1 targets
Species: Raphanus sativus
Database: PlantRegMap
Method: promoter motif matches that lie in conserved elements or pass the FunTFBS conservation filter

Targets with a functional binding site (FunTFBS) (81):
Rsa1.0_00394.1_g00026.1, Rsa1.0_00541.1_g00013.1, Rsa1.0_01651.1_g00007.1, Rsa1.0_01966.1_g00001.1, Rsa1.0_00436.1_g00001.1, Rsa1.0_00069.1_g00038.1, Rsa1.0_00955.1_g00007.1, Rsa1.0_00251.1_g00009.1, Rsa1.0_00876.1_g00004.1, Rsa1.0_00057.1_g00007.1, Rsa1.0_00029.1_g00026.1, Rsa1.0_02506.1_g00003.1, Rsa1.0_00288.1_g00005.1, Rsa1.0_01903.1_g00004.1, Rsa1.0_03010.1_g00002.1, Rsa1.0_02144.1_g00007.1, Rsa1.0_00277.1_g00023.1, Rsa1.0_00175.1_g00010.1, Rsa1.0_00098.1_g00023.1, Rsa1.0_01797.1_g00005.1, Rsa1.0_00739.1_g00002.1, Rsa1.0_00911.1_g00004.1, Rsa1.0_02505.1_g00010.1, Rsa1.0_00196.1_g00008.1, Rsa1.0_00251.1_g00010.1,
Rsa1.0_01899.1_g00002.1, Rsa1.0_01559.1_g00010.1, Rsa1.0_02872.1_g00004.1, Rsa1.0_00416.1_g00022.1, Rsa1.0_02931.1_g00004.1, Rsa1.0_00496.1_g00003.1, Rsa1.0_01117.1_g00006.1, Rsa1.0_01925.1_g00005.1, Rsa1.0_00108.1_g00052.1, Rsa1.0_00032.1_g00006.1, Rsa1.0_00328.1_g00007.1, Rsa1.0_05653.1_g00001.1, Rsa1.0_03057.1_g00003.1, Rsa1.0_03669.1_g00003.1, Rsa1.0_05019.1_g00003.1, Rsa1.0_00124.1_g00039.1, Rsa1.0_03057.1_g00004.1, Rsa1.0_00071.1_g00032.1, Rsa1.0_02696.1_g00007.1, Rsa1.0_02739.1_g00002.1, Rsa1.0_00991.1_g00001.1, Rsa1.0_01487.1_g00006.1, Rsa1.0_00394.1_g00025.1, Rsa1.0_00080.1_g00001.1, Rsa1.0_00168.1_g00023.1,
Rsa1.0_00416.1_g00021.1, Rsa1.0_00741.1_g00005.1, Rsa1.0_00196.1_g00009.1, Rsa1.0_00402.1_g00004.1, Rsa1.0_01797.1_g00004.1, Rsa1.0_02209.1_g00005.1, Rsa1.0_02043.1_g00010.1, Rsa1.0_02454.1_g00004.1, Rsa1.0_00178.1_g00012.1, Rsa1.0_01031.1_g00003.1, Rsa1.0_00069.1_g00037.1, Rsa1.0_00382.1_g00016.1, Rsa1.0_00178.1_g00011.1, Rsa1.0_02432.1_g00006.1, Rsa1.0_04651.1_g00002.1, Rsa1.0_03925.1_g00003.1, Rsa1.0_04079.1_g00001.1, Rsa1.0_00149.1_g00013.1, Rsa1.0_02792.1_g00004.1, Rsa1.0_00323.1_g00006.1, Rsa1.0_00351.1_g00003.1, Rsa1.0_05963.1_g00003.1, Rsa1.0_05105.1_g00001.1, Rsa1.0_01043.1_g00003.1, Rsa1.0_00071.1_g00025.1,
Rsa1.0_00894.1_g00012.1, Rsa1.0_01264.1_g00002.1, Rsa1.0_00451.1_g00020.1, Rsa1.0_02668.1_g00001.1, Rsa1.0_01559.1_g00011.1, Rsa1.0_01117.1_g00007.1

Targets with a motif in a conserved element (752):
Rsa1.0_00005.1_g00014.1, Rsa1.0_00005.1_g00015.1, Rsa1.0_00005.1_g00022.1, Rsa1.0_00005.1_g00023.1, Rsa1.0_00006.1_g00054.1, Rsa1.0_00006.1_g00062.1, Rsa1.0_00007.1_g00010.1, Rsa1.0_00008.1_g00023.1, Rsa1.0_00008.1_g00042.1, Rsa1.0_00008.1_g00043.1, Rsa1.0_00008.1_g00077.1, Rsa1.0_00009.1_g00017.1, Rsa1.0_00009.1_g00018.1, Rsa1.0_00016.1_g00056.1, Rsa1.0_00016.1_g00110.1, Rsa1.0_00017.1_g00049.1, Rsa1.0_00017.1_g00084.1, Rsa1.0_00017.1_g00116.1, Rsa1.0_00017.1_g00132.1, Rsa1.0_00017.1_g00136.1, Rsa1.0_00018.1_g00030.1, Rsa1.0_00018.1_g00034.1, Rsa1.0_00018.1_g00061.1, Rsa1.0_00019.1_g00003.1, Rsa1.0_00019.1_g00004.1,
Rsa1.0_00019.1_g00027.1, Rsa1.0_00019.1_g00070.1, Rsa1.0_00024.1_g00021.1, Rsa1.0_00024.1_g00022.1, Rsa1.0_00024.1_g00028.1, Rsa1.0_00025.1_g00030.1, Rsa1.0_00027.1_g00029.1, Rsa1.0_00027.1_g00057.1, Rsa1.0_00028.1_g00019.1, Rsa1.0_00029.1_g00035.1, Rsa1.0_00030.1_g00031.1, Rsa1.0_00030.1_g00043.1, Rsa1.0_00031.1_g00003.1, Rsa1.0_00031.1_g00036.1, Rsa1.0_00032.1_g00031.1, Rsa1.0_00032.1_g00032.1, Rsa1.0_00033.1_g00004.1, Rsa1.0_00035.1_g00015.1, Rsa1.0_00035.1_g00016.1, Rsa1.0_00037.1_g00011.1, Rsa1.0_00037.1_g00015.1, Rsa1.0_00038.1_g00024.1, Rsa1.0_00038.1_g00025.1, Rsa1.0_00043.1_g00034.1, Rsa1.0_00045.1_g00021.1,
Rsa1.0_00047.1_g00018.1, Rsa1.0_00047.1_g00023.1, Rsa1.0_00047.1_g00024.1, Rsa1.0_00047.1_g00032.1, Rsa1.0_00048.1_g00031.1, Rsa1.0_00050.1_g00007.1, Rsa1.0_00052.1_g00017.1, Rsa1.0_00052.1_g00023.1, Rsa1.0_00054.1_g00005.1, Rsa1.0_00055.1_g00006.1, Rsa1.0_00055.1_g00007.1, Rsa1.0_00055.1_g00023.1, Rsa1.0_00055.1_g00035.1, Rsa1.0_00055.1_g00067.1, Rsa1.0_00056.1_g00066.1, Rsa1.0_00056.1_g00069.1, Rsa1.0_00058.1_g00019.1, Rsa1.0_00061.1_g00023.1, Rsa1.0_00064.1_g00035.1, Rsa1.0_00064.1_g00054.1, Rsa1.0_00065.1_g00011.1, Rsa1.0_00065.1_g00028.1, Rsa1.0_00065.1_g00033.1, Rsa1.0_00065.1_g00034.1, Rsa1.0_00065.1_g00040.1,
Rsa1.0_00066.1_g00035.1, Rsa1.0_00067.1_g00017.1, Rsa1.0_00067.1_g00029.1, Rsa1.0_00067.1_g00069.1, Rsa1.0_00069.1_g00040.1, Rsa1.0_00070.1_g00021.1, Rsa1.0_00071.1_g00003.1, Rsa1.0_00071.1_g00028.1, Rsa1.0_00073.1_g00027.1, Rsa1.0_00078.1_g00014.1, Rsa1.0_00078.1_g00034.1, Rsa1.0_00078.1_g00035.1, Rsa1.0_00079.1_g00032.1, Rsa1.0_00080.1_g00005.1, Rsa1.0_00082.1_g00017.1, Rsa1.0_00083.1_g00024.1, Rsa1.0_00087.1_g00026.1, Rsa1.0_00087.1_g00027.1, Rsa1.0_00087.1_g00060.1, Rsa1.0_00087.1_g00069.1, Rsa1.0_00087.1_g00095.1, Rsa1.0_00088.1_g00026.1, Rsa1.0_00089.1_g00004.1, Rsa1.0_00089.1_g00032.1, Rsa1.0_00092.1_g00008.1,
Rsa1.0_00092.1_g00034.1, Rsa1.0_00092.1_g00035.1, Rsa1.0_00092.1_g00065.1, Rsa1.0_00093.1_g00026.1, Rsa1.0_00093.1_g00041.1, Rsa1.0_00095.1_g00008.1, Rsa1.0_00096.1_g00028.1, Rsa1.0_00096.1_g00034.1, Rsa1.0_00096.1_g00035.1, Rsa1.0_00097.1_g00028.1, Rsa1.0_00099.1_g00014.1, Rsa1.0_00100.1_g00033.1, Rsa1.0_00100.1_g00034.1, Rsa1.0_00100.1_g00036.1, Rsa1.0_00100.1_g00037.1, Rsa1.0_00100.1_g00043.1, Rsa1.0_00102.1_g00001.1, Rsa1.0_00104.1_g00017.1, Rsa1.0_00107.1_g00054.1, Rsa1.0_00107.1_g00059.1, Rsa1.0_00107.1_g00060.1, Rsa1.0_00112.1_g00006.1, Rsa1.0_00112.1_g00016.1, Rsa1.0_00112.1_g00017.1, Rsa1.0_00115.1_g00021.1,
Rsa1.0_00115.1_g00022.1, Rsa1.0_00116.1_g00003.1, Rsa1.0_00116.1_g00031.1, Rsa1.0_00119.1_g00004.1, Rsa1.0_00119.1_g00043.1, Rsa1.0_00122.1_g00022.1, Rsa1.0_00123.1_g00033.1, Rsa1.0_00123.1_g00056.1, Rsa1.0_00123.1_g00057.1, Rsa1.0_00127.1_g00012.1, Rsa1.0_00128.1_g00007.1, Rsa1.0_00128.1_g00010.1, Rsa1.0_00128.1_g00011.1, Rsa1.0_00128.1_g00017.1, Rsa1.0_00129.1_g00020.1, Rsa1.0_00129.1_g00025.1, Rsa1.0_00130.1_g00003.1, Rsa1.0_00131.1_g00051.1, Rsa1.0_00134.1_g00019.1, Rsa1.0_00134.1_g00020.1, Rsa1.0_00134.1_g00038.1, Rsa1.0_00137.1_g00017.1, Rsa1.0_00139.1_g00012.1, Rsa1.0_00140.1_g00025.1, Rsa1.0_00142.1_g00021.1,
Rsa1.0_00144.1_g00002.1, Rsa1.0_00147.1_g00018.1, Rsa1.0_00151.1_g00011.1, Rsa1.0_00156.1_g00028.1, Rsa1.0_00157.1_g00023.1, Rsa1.0_00158.1_g00017.1, Rsa1.0_00165.1_g00006.1, Rsa1.0_00165.1_g00007.1, Rsa1.0_00167.1_g00016.1, Rsa1.0_00171.1_g00010.1, Rsa1.0_00176.1_g00017.1, Rsa1.0_00176.1_g00027.1, Rsa1.0_00178.1_g00003.1, Rsa1.0_00178.1_g00007.1, Rsa1.0_00178.1_g00008.1, Rsa1.0_00179.1_g00054.1, Rsa1.0_00182.1_g00004.1, Rsa1.0_00183.1_g00018.1, Rsa1.0_00187.1_g00013.1, Rsa1.0_00188.1_g00001.1, Rsa1.0_00188.1_g00007.1, Rsa1.0_00190.1_g00003.1, Rsa1.0_00190.1_g00022.1, Rsa1.0_00190.1_g00023.1, Rsa1.0_00194.1_g00003.1,
Rsa1.0_00197.1_g00025.1, Rsa1.0_00198.1_g00038.1, Rsa1.0_00198.1_g00039.1, Rsa1.0_00201.1_g00036.1, Rsa1.0_00204.1_g00015.1, Rsa1.0_00204.1_g00016.1, Rsa1.0_00204.1_g00018.1, Rsa1.0_00205.1_g00033.1, Rsa1.0_00207.1_g00010.1, Rsa1.0_00208.1_g00007.1, Rsa1.0_00210.1_g00006.1, Rsa1.0_00210.1_g00007.1, Rsa1.0_00214.1_g00009.1, Rsa1.0_00215.1_g00009.1, Rsa1.0_00220.1_g00026.1, Rsa1.0_00222.1_g00025.1, Rsa1.0_00224.1_g00013.1, Rsa1.0_00224.1_g00028.1, Rsa1.0_00226.1_g00009.1, Rsa1.0_00228.1_g00007.1, Rsa1.0_00230.1_g00001.1, Rsa1.0_00231.1_g00015.1, Rsa1.0_00237.1_g00001.1, Rsa1.0_00237.1_g00002.1, Rsa1.0_00237.1_g00012.1,
Rsa1.0_00237.1_g00040.1, Rsa1.0_00246.1_g00004.1, Rsa1.0_00246.1_g00020.1, Rsa1.0_00246.1_g00023.1, Rsa1.0_00247.1_g00013.1, Rsa1.0_00249.1_g00014.1, Rsa1.0_00253.1_g00031.1, Rsa1.0_00263.1_g00020.1, Rsa1.0_00265.1_g00024.1, Rsa1.0_00269.1_g00031.1, Rsa1.0_00271.1_g00021.1, Rsa1.0_00273.1_g00023.1, Rsa1.0_00273.1_g00036.1, Rsa1.0_00278.1_g00006.1, Rsa1.0_00282.1_g00019.1, Rsa1.0_00284.1_g00004.1, Rsa1.0_00284.1_g00013.1, Rsa1.0_00285.1_g00019.1, Rsa1.0_00288.1_g00020.1, Rsa1.0_00288.1_g00021.1, Rsa1.0_00294.1_g00017.1, Rsa1.0_00295.1_g00015.1, Rsa1.0_00301.1_g00056.1, Rsa1.0_00305.1_g00004.1, Rsa1.0_00312.1_g00008.1,
Rsa1.0_00313.1_g00003.1, Rsa1.0_00319.1_g00003.1, Rsa1.0_00320.1_g00003.1, Rsa1.0_00320.1_g00006.1, Rsa1.0_00324.1_g00022.1, Rsa1.0_00327.1_g00021.1, Rsa1.0_00327.1_g00022.1, Rsa1.0_00333.1_g00018.1, Rsa1.0_00335.1_g00023.1, Rsa1.0_00339.1_g00006.1, Rsa1.0_00339.1_g00007.1, Rsa1.0_00341.1_g00011.1, Rsa1.0_00345.1_g00003.1, Rsa1.0_00351.1_g00025.1, Rsa1.0_00352.1_g00006.1, Rsa1.0_00354.1_g00011.1, Rsa1.0_00356.1_g00014.1, Rsa1.0_00363.1_g00002.1, Rsa1.0_00376.1_g00014.1, Rsa1.0_00379.1_g00018.1, Rsa1.0_00380.1_g00002.1, Rsa1.0_00383.1_g00013.1, Rsa1.0_00383.1_g00019.1, Rsa1.0_00384.1_g00006.1, Rsa1.0_00385.1_g00004.1,
Rsa1.0_00397.1_g00008.1, Rsa1.0_00401.1_g00003.1, Rsa1.0_00401.1_g00014.1, Rsa1.0_00409.1_g00019.1, Rsa1.0_00414.1_g00025.1, Rsa1.0_00418.1_g00020.1, Rsa1.0_00422.1_g00008.1, Rsa1.0_00424.1_g00012.1, Rsa1.0_00427.1_g00004.1, Rsa1.0_00427.1_g00011.1, Rsa1.0_00437.1_g00003.1, Rsa1.0_00445.1_g00009.1, Rsa1.0_00454.1_g00005.1, Rsa1.0_00456.1_g00004.1, Rsa1.0_00457.1_g00037.1, Rsa1.0_00458.1_g00012.1, Rsa1.0_00459.1_g00010.1, Rsa1.0_00460.1_g00006.1, Rsa1.0_00466.1_g00006.1, Rsa1.0_00468.1_g00001.1, Rsa1.0_00468.1_g00002.1, Rsa1.0_00473.1_g00023.1, Rsa1.0_00476.1_g00035.1, Rsa1.0_00481.1_g00010.1, Rsa1.0_00483.1_g00009.1,
Rsa1.0_00484.1_g00014.1, Rsa1.0_00484.1_g00017.1, Rsa1.0_00485.1_g00012.1, Rsa1.0_00486.1_g00013.1, Rsa1.0_00492.1_g00012.1, Rsa1.0_00497.1_g00012.1, Rsa1.0_00500.1_g00013.1, Rsa1.0_00500.1_g00017.1, Rsa1.0_00502.1_g00010.1, Rsa1.0_00505.1_g00017.1, Rsa1.0_00507.1_g00008.1, Rsa1.0_00507.1_g00009.1, Rsa1.0_00510.1_g00011.1, Rsa1.0_00512.1_g00005.1, Rsa1.0_00513.1_g00015.1, Rsa1.0_00518.1_g00014.1, Rsa1.0_00525.1_g00002.1, Rsa1.0_00525.1_g00017.1, Rsa1.0_00526.1_g00011.1, Rsa1.0_00531.1_g00010.1, Rsa1.0_00533.1_g00016.1, Rsa1.0_00541.1_g00006.1, Rsa1.0_00542.1_g00006.1, Rsa1.0_00542.1_g00007.1, Rsa1.0_00543.1_g00013.1,
Rsa1.0_00543.1_g00014.1, Rsa1.0_00546.1_g00002.1, Rsa1.0_00546.1_g00003.1, Rsa1.0_00546.1_g00022.1, Rsa1.0_00550.1_g00014.1, Rsa1.0_00552.1_g00023.1, Rsa1.0_00553.1_g00009.1, Rsa1.0_00556.1_g00013.1, Rsa1.0_00570.1_g00002.1, Rsa1.0_00570.1_g00006.1, Rsa1.0_00575.1_g00006.1, Rsa1.0_00576.1_g00001.1, Rsa1.0_00576.1_g00013.1, Rsa1.0_00576.1_g00025.1, Rsa1.0_00577.1_g00024.1, Rsa1.0_00577.1_g00025.1, Rsa1.0_00580.1_g00009.1, Rsa1.0_00586.1_g00015.1, Rsa1.0_00590.1_g00003.1, Rsa1.0_00596.1_g00017.1, Rsa1.0_00601.1_g00009.1, Rsa1.0_00602.1_g00013.1, Rsa1.0_00604.1_g00009.1, Rsa1.0_00604.1_g00010.1, Rsa1.0_00611.1_g00004.1,
Rsa1.0_00611.1_g00005.1, Rsa1.0_00620.1_g00002.1, Rsa1.0_00620.1_g00014.1, Rsa1.0_00628.1_g00003.1, Rsa1.0_00628.1_g00025.1, Rsa1.0_00629.1_g00011.1, Rsa1.0_00630.1_g00010.1, Rsa1.0_00635.1_g00003.1, Rsa1.0_00635.1_g00004.1, Rsa1.0_00642.1_g00023.1, Rsa1.0_00644.1_g00006.1, Rsa1.0_00646.1_g00004.1, Rsa1.0_00646.1_g00005.1, Rsa1.0_00651.1_g00008.1, Rsa1.0_00653.1_g00011.1, Rsa1.0_00654.1_g00007.1, Rsa1.0_00656.1_g00013.1, Rsa1.0_00658.1_g00004.1, Rsa1.0_00663.1_g00010.1, Rsa1.0_00670.1_g00007.1, Rsa1.0_00671.1_g00008.1, Rsa1.0_00671.1_g00014.1, Rsa1.0_00674.1_g00012.1, Rsa1.0_00675.1_g00010.1, Rsa1.0_00678.1_g00020.1,
Rsa1.0_00679.1_g00014.1, Rsa1.0_00679.1_g00015.1, Rsa1.0_00682.1_g00005.1, Rsa1.0_00682.1_g00006.1, Rsa1.0_00686.1_g00013.1, Rsa1.0_00694.1_g00013.1, Rsa1.0_00694.1_g00014.1, Rsa1.0_00699.1_g00003.1, Rsa1.0_00706.1_g00015.1, Rsa1.0_00707.1_g00027.1, Rsa1.0_00708.1_g00004.1, Rsa1.0_00732.1_g00014.1, Rsa1.0_00734.1_g00007.1, Rsa1.0_00734.1_g00013.1, Rsa1.0_00736.1_g00016.1, Rsa1.0_00749.1_g00001.1, Rsa1.0_00770.1_g00012.1, Rsa1.0_00782.1_g00006.1, Rsa1.0_00782.1_g00007.1, Rsa1.0_00785.1_g00010.1, Rsa1.0_00785.1_g00011.1, Rsa1.0_00800.1_g00003.1, Rsa1.0_00813.1_g00016.1, Rsa1.0_00816.1_g00006.1, Rsa1.0_00817.1_g00014.1,
Rsa1.0_00817.1_g00015.1, Rsa1.0_00823.1_g00009.1, Rsa1.0_00825.1_g00004.1, Rsa1.0_00825.1_g00005.1, Rsa1.0_00833.1_g00001.1, Rsa1.0_00838.1_g00008.1, Rsa1.0_00842.1_g00007.1, Rsa1.0_00853.1_g00001.1, Rsa1.0_00856.1_g00003.1, Rsa1.0_00860.1_g00011.1, Rsa1.0_00860.1_g00012.1, Rsa1.0_00867.1_g00009.1, Rsa1.0_00868.1_g00008.1, Rsa1.0_00869.1_g00009.1, Rsa1.0_00873.1_g00003.1, Rsa1.0_00875.1_g00009.1, Rsa1.0_00876.1_g00008.1, Rsa1.0_00876.1_g00013.1, Rsa1.0_00882.1_g00011.1, Rsa1.0_00883.1_g00013.1, Rsa1.0_00888.1_g00013.1, Rsa1.0_00896.1_g00001.1, Rsa1.0_00896.1_g00003.1, Rsa1.0_00907.1_g00001.1, Rsa1.0_00910.1_g00008.1,
Rsa1.0_00911.1_g00006.1, Rsa1.0_00913.1_g00008.1, Rsa1.0_00913.1_g00009.1, Rsa1.0_00915.1_g00011.1, Rsa1.0_00920.1_g00012.1, Rsa1.0_00920.1_g00017.1, Rsa1.0_00929.1_g00009.1, Rsa1.0_00931.1_g00004.1, Rsa1.0_00940.1_g00002.1, Rsa1.0_00948.1_g00007.1, Rsa1.0_00955.1_g00006.1, Rsa1.0_00964.1_g00016.1, Rsa1.0_00966.1_g00008.1, Rsa1.0_00978.1_g00005.1, Rsa1.0_00990.1_g00002.1, Rsa1.0_00990.1_g00003.1, Rsa1.0_00999.1_g00003.1, Rsa1.0_01001.1_g00008.1, Rsa1.0_01012.1_g00008.1, Rsa1.0_01018.1_g00005.1, Rsa1.0_01028.1_g00002.1, Rsa1.0_01039.1_g00011.1, Rsa1.0_01046.1_g00004.1, Rsa1.0_01046.1_g00011.1, Rsa1.0_01071.1_g00005.1,
Rsa1.0_01076.1_g00009.1, Rsa1.0_01081.1_g00002.1, Rsa1.0_01081.1_g00003.1, Rsa1.0_01090.1_g00009.1, Rsa1.0_01092.1_g00013.1, Rsa1.0_01095.1_g00006.1, Rsa1.0_01100.1_g00001.1, Rsa1.0_01100.1_g00002.1, Rsa1.0_01105.1_g00010.1, Rsa1.0_01112.1_g00002.1, Rsa1.0_01126.1_g00002.1, Rsa1.0_01130.1_g00004.1, Rsa1.0_01133.1_g00001.1, Rsa1.0_01137.1_g00007.1, Rsa1.0_01140.1_g00005.1, Rsa1.0_01146.1_g00019.1, Rsa1.0_01148.1_g00008.1, Rsa1.0_01148.1_g00010.1, Rsa1.0_01149.1_g00013.1, Rsa1.0_01151.1_g00008.1, Rsa1.0_01156.1_g00004.1, Rsa1.0_01161.1_g00008.1, Rsa1.0_01166.1_g00005.1, Rsa1.0_01173.1_g00007.1, Rsa1.0_01182.1_g00002.1,
Rsa1.0_01186.1_g00004.1, Rsa1.0_01194.1_g00007.1, Rsa1.0_01206.1_g00005.1, Rsa1.0_01206.1_g00006.1, Rsa1.0_01206.1_g00007.1, Rsa1.0_01206.1_g00011.1, Rsa1.0_01211.1_g00005.1, Rsa1.0_01218.1_g00003.1, Rsa1.0_01220.1_g00002.1, Rsa1.0_01230.1_g00011.1, Rsa1.0_01233.1_g00003.1, Rsa1.0_01236.1_g00004.1, Rsa1.0_01244.1_g00005.1, Rsa1.0_01292.1_g00004.1, Rsa1.0_01292.1_g00009.1, Rsa1.0_01295.1_g00006.1, Rsa1.0_01308.1_g00008.1, Rsa1.0_01308.1_g00009.1, Rsa1.0_01309.1_g00002.1, Rsa1.0_01313.1_g00002.1, Rsa1.0_01322.1_g00003.1, Rsa1.0_01322.1_g00007.1, Rsa1.0_01331.1_g00003.1, Rsa1.0_01349.1_g00002.1, Rsa1.0_01352.1_g00001.1,
Rsa1.0_01352.1_g00006.1, Rsa1.0_01355.1_g00013.1, Rsa1.0_01357.1_g00009.1, Rsa1.0_01357.1_g00010.1, Rsa1.0_01360.1_g00010.1, Rsa1.0_01360.1_g00011.1, Rsa1.0_01361.1_g00004.1, Rsa1.0_01390.1_g00004.1, Rsa1.0_01396.1_g00003.1, Rsa1.0_01397.1_g00002.1, Rsa1.0_01409.1_g00003.1, Rsa1.0_01411.1_g00004.1, Rsa1.0_01419.1_g00007.1, Rsa1.0_01424.1_g00001.1, Rsa1.0_01433.1_g00009.1, Rsa1.0_01434.1_g00007.1, Rsa1.0_01440.1_g00009.1, Rsa1.0_01441.1_g00005.1, Rsa1.0_01443.1_g00004.1, Rsa1.0_01459.1_g00004.1, Rsa1.0_01466.1_g00010.1, Rsa1.0_01484.1_g00008.1, Rsa1.0_01488.1_g00009.1, Rsa1.0_01489.1_g00011.1, Rsa1.0_01492.1_g00008.1,
Rsa1.0_01500.1_g00002.1, Rsa1.0_01512.1_g00007.1, Rsa1.0_01521.1_g00010.1, Rsa1.0_01521.1_g00015.1, Rsa1.0_01521.1_g00016.1, Rsa1.0_01527.1_g00006.1, Rsa1.0_01536.1_g00006.1, Rsa1.0_01541.1_g00008.1, Rsa1.0_01590.1_g00005.1, Rsa1.0_01591.1_g00015.1, Rsa1.0_01603.1_g00004.1, Rsa1.0_01626.1_g00005.1, Rsa1.0_01651.1_g00001.1, Rsa1.0_01656.1_g00004.1, Rsa1.0_01661.1_g00004.1, Rsa1.0_01677.1_g00001.1, Rsa1.0_01696.1_g00019.1, Rsa1.0_01701.1_g00015.1, Rsa1.0_01719.1_g00001.1, Rsa1.0_01727.1_g00002.1, Rsa1.0_01768.1_g00009.1, Rsa1.0_01779.1_g00006.1, Rsa1.0_01788.1_g00005.1, Rsa1.0_01789.1_g00003.1, Rsa1.0_01794.1_g00004.1,
Rsa1.0_01796.1_g00002.1, Rsa1.0_01798.1_g00004.1, Rsa1.0_01838.1_g00005.1, Rsa1.0_01865.1_g00008.1, Rsa1.0_01866.1_g00006.1, Rsa1.0_01872.1_g00007.1, Rsa1.0_01876.1_g00004.1, Rsa1.0_01919.1_g00006.1, Rsa1.0_01922.1_g00002.1, Rsa1.0_01923.1_g00008.1, Rsa1.0_01925.1_g00003.1, Rsa1.0_01926.1_g00003.1, Rsa1.0_01926.1_g00004.1, Rsa1.0_01931.1_g00004.1, Rsa1.0_01949.1_g00001.1, Rsa1.0_01958.1_g00010.1, Rsa1.0_01958.1_g00012.1, Rsa1.0_01958.1_g00019.1, Rsa1.0_01964.1_g00001.1, Rsa1.0_01966.1_g00008.1, Rsa1.0_01966.1_g00009.1, Rsa1.0_01975.1_g00011.1, Rsa1.0_01976.1_g00008.1, Rsa1.0_01978.1_g00004.1, Rsa1.0_01985.1_g00005.1,
Rsa1.0_01990.1_g00009.1, Rsa1.0_01992.1_g00005.1, Rsa1.0_01998.1_g00004.1, Rsa1.0_02000.1_g00004.1, Rsa1.0_02000.1_g00005.1, Rsa1.0_02008.1_g00007.1, Rsa1.0_02016.1_g00002.1, Rsa1.0_02027.1_g00003.1, Rsa1.0_02029.1_g00008.1, Rsa1.0_02036.1_g00003.1, Rsa1.0_02043.1_g00006.1, Rsa1.0_02043.1_g00009.1, Rsa1.0_02043.1_g00012.1, Rsa1.0_02105.1_g00012.1, Rsa1.0_02109.1_g00004.1, Rsa1.0_02128.1_g00007.1, Rsa1.0_02179.1_g00001.1, Rsa1.0_02196.1_g00005.1, Rsa1.0_02199.1_g00004.1, Rsa1.0_02204.1_g00004.1, Rsa1.0_02220.1_g00006.1, Rsa1.0_02226.1_g00007.1, Rsa1.0_02244.1_g00001.1, Rsa1.0_02244.1_g00004.1, Rsa1.0_02289.1_g00004.1,
Rsa1.0_02295.1_g00005.1, Rsa1.0_02302.1_g00002.1, Rsa1.0_02313.1_g00001.1, Rsa1.0_02314.1_g00003.1, Rsa1.0_02319.1_g00006.1, Rsa1.0_02320.1_g00002.1, Rsa1.0_02340.1_g00008.1, Rsa1.0_02343.1_g00001.1, Rsa1.0_02365.1_g00002.1, Rsa1.0_02400.1_g00003.1, Rsa1.0_02406.1_g00005.1, Rsa1.0_02407.1_g00004.1, Rsa1.0_02428.1_g00002.1, Rsa1.0_02477.1_g00003.1, Rsa1.0_02486.1_g00002.1, Rsa1.0_02499.1_g00008.1, Rsa1.0_02499.1_g00009.1, Rsa1.0_02505.1_g00006.1, Rsa1.0_02505.1_g00007.1, Rsa1.0_02533.1_g00003.1, Rsa1.0_02536.1_g00003.1, Rsa1.0_02543.1_g00004.1, Rsa1.0_02544.1_g00008.1, Rsa1.0_02561.1_g00006.1, Rsa1.0_02575.1_g00004.1,
Rsa1.0_02584.1_g00004.1, Rsa1.0_02588.1_g00002.1, Rsa1.0_02588.1_g00003.1, Rsa1.0_02588.1_g00009.1, Rsa1.0_02598.1_g00001.1, Rsa1.0_02601.1_g00001.1, Rsa1.0_02622.1_g00003.1, Rsa1.0_02643.1_g00001.1, Rsa1.0_02648.1_g00008.1, Rsa1.0_02663.1_g00005.1, Rsa1.0_02667.1_g00003.1, Rsa1.0_02672.1_g00003.1, Rsa1.0_02673.1_g00003.1, Rsa1.0_02673.1_g00007.1, Rsa1.0_02696.1_g00001.1, Rsa1.0_02696.1_g00002.1, Rsa1.0_02715.1_g00007.1, Rsa1.0_02719.1_g00003.1, Rsa1.0_02730.1_g00001.1, Rsa1.0_02785.1_g00003.1, Rsa1.0_02786.1_g00003.1, Rsa1.0_02786.1_g00004.1, Rsa1.0_02791.1_g00002.1, Rsa1.0_02811.1_g00008.1, Rsa1.0_02851.1_g00005.1,
Rsa1.0_02867.1_g00003.1, Rsa1.0_02870.1_g00007.1, Rsa1.0_02896.1_g00004.1, Rsa1.0_02896.1_g00005.1, Rsa1.0_02905.1_g00005.1, Rsa1.0_02911.1_g00007.1, Rsa1.0_02913.1_g00004.1, Rsa1.0_02922.1_g00001.1, Rsa1.0_02923.1_g00005.1, Rsa1.0_02923.1_g00006.1, Rsa1.0_02937.1_g00007.1, Rsa1.0_02979.1_g00004.1, Rsa1.0_02983.1_g00001.1, Rsa1.0_02991.1_g00004.1, Rsa1.0_03005.1_g00001.1, Rsa1.0_03028.1_g00002.1, Rsa1.0_03029.1_g00004.1, Rsa1.0_03037.1_g00002.1, Rsa1.0_03037.1_g00003.1, Rsa1.0_03050.1_g00003.1, Rsa1.0_03069.1_g00002.1, Rsa1.0_03105.1_g00002.1, Rsa1.0_03113.1_g00003.1, Rsa1.0_03125.1_g00007.1, Rsa1.0_03155.1_g00002.1,
Rsa1.0_03190.1_g00004.1, Rsa1.0_03223.1_g00004.1, Rsa1.0_03255.1_g00002.1, Rsa1.0_03271.1_g00003.1, Rsa1.0_03284.1_g00003.1, Rsa1.0_03290.1_g00008.1, Rsa1.0_03292.1_g00002.1, Rsa1.0_03319.1_g00002.1, Rsa1.0_03360.1_g00005.1, Rsa1.0_03376.1_g00003.1, Rsa1.0_03460.1_g00001.1, Rsa1.0_03494.1_g00001.1, Rsa1.0_03521.1_g00009.1, Rsa1.0_03524.1_g00004.1, Rsa1.0_03524.1_g00005.1, Rsa1.0_03606.1_g00002.1, Rsa1.0_03636.1_g00003.1, Rsa1.0_03664.1_g00003.1, Rsa1.0_03664.1_g00004.1, Rsa1.0_03697.1_g00006.1, Rsa1.0_03714.1_g00004.1, Rsa1.0_03723.1_g00003.1, Rsa1.0_03741.1_g00003.1, Rsa1.0_03774.1_g00004.1, Rsa1.0_03774.1_g00005.1,
Rsa1.0_03780.1_g00001.1, Rsa1.0_03790.1_g00002.1, Rsa1.0_03825.1_g00001.1, Rsa1.0_03834.1_g00004.1, Rsa1.0_03842.1_g00003.1, Rsa1.0_03950.1_g00001.1, Rsa1.0_03953.1_g00003.1, Rsa1.0_03962.1_g00002.1, Rsa1.0_03992.1_g00004.1, Rsa1.0_04021.1_g00003.1, Rsa1.0_04107.1_g00001.1, Rsa1.0_04161.1_g00001.1, Rsa1.0_04218.1_g00008.1, Rsa1.0_04236.1_g00004.1, Rsa1.0_04236.1_g00005.1, Rsa1.0_04238.1_g00003.1, Rsa1.0_04286.1_g00002.1, Rsa1.0_04296.1_g00005.1, Rsa1.0_04332.1_g00004.1, Rsa1.0_04385.1_g00001.1, Rsa1.0_04399.1_g00003.1, Rsa1.0_04503.1_g00003.1, Rsa1.0_04561.1_g00001.1, Rsa1.0_04573.1_g00004.1, Rsa1.0_04662.1_g00001.1,
Rsa1.0_04662.1_g00004.1, Rsa1.0_04776.1_g00003.1, Rsa1.0_04862.1_g00001.1, Rsa1.0_04944.1_g00001.1, Rsa1.0_05015.1_g00001.1, Rsa1.0_05019.1_g00002.1, Rsa1.0_05043.1_g00002.1, Rsa1.0_05081.1_g00002.1, Rsa1.0_05081.1_g00003.1, Rsa1.0_05282.1_g00002.1, Rsa1.0_05339.1_g00003.1, Rsa1.0_05383.1_g00003.1, Rsa1.0_05410.1_g00003.1, Rsa1.0_05418.1_g00001.1, Rsa1.0_05421.1_g00002.1, Rsa1.0_05433.1_g00003.1, Rsa1.0_05482.1_g00002.1, Rsa1.0_05496.1_g00003.1, Rsa1.0_05501.1_g00002.1, Rsa1.0_05599.1_g00007.1, Rsa1.0_05603.1_g00002.1, Rsa1.0_05676.1_g00002.1, Rsa1.0_05677.1_g00002.1, Rsa1.0_05695.1_g00001.1, Rsa1.0_05700.1_g00001.1,
Rsa1.0_05748.1_g00001.1, Rsa1.0_05748.1_g00002.1, Rsa1.0_05755.1_g00004.1, Rsa1.0_05785.1_g00001.1, Rsa1.0_05939.1_g00002.1, Rsa1.0_05942.1_g00004.1, Rsa1.0_05955.1_g00003.1, Rsa1.0_05984.1_g00004.1, Rsa1.0_06389.1_g00001.1, Rsa1.0_06430.1_g00001.1, Rsa1.0_06430.1_g00002.1, Rsa1.0_06441.1_g00001.1, Rsa1.0_06455.1_g00001.1, Rsa1.0_06455.1_g00002.1, Rsa1.0_06509.1_g00001.1, Rsa1.0_06547.1_g00002.1, Rsa1.0_06558.1_g00001.1, Rsa1.0_06599.1_g00001.1, Rsa1.0_06624.1_g00001.1, Rsa1.0_06690.1_g00001.1, Rsa1.0_06710.1_g00001.1, Rsa1.0_06721.1_g00001.1, Rsa1.0_06727.1_g00001.1, Rsa1.0_06784.1_g00001.1, Rsa1.0_06830.1_g00002.1,
Rsa1.0_06940.1_g00002.1, Rsa1.0_07996.1_g00002.1
